Pyridoxine 5'-phosphate biosynthesis in Acidovorax soli

Class: Cofactor biosynthesis. Proteins placed by automatic annotation (unreviewed entries).

Sub-pathway: pyridoxine 5'-phosphate from D-erythrose 4-phosphate
Step 3 of 5: phosphoserine transaminase (EC 2.6.1.52). Genes: serC (SAMN05421875_10936, A0A1H4A088)
  O-phospho-L-serine + 2-oxoglutarate = 3-phosphooxypyruvate + L-glutamate [RHEA:14329]
  4-(phosphooxy)-L-threonine + 2-oxoglutarate = (R)-3-hydroxy-2-oxo-4-phosphooxybutanoate + L-glutamate [RHEA:16573]
Step 3 of 5: phosphoserine transaminase (EC 2.6.1.52). Genes: serC (HNP48_005299, A0A7X0PIM4)
  4-(phosphooxy)-L-threonine + 2-oxoglutarate = (R)-3-hydroxy-2-oxo-4-phosphooxybutanoate + L-glutamate [RHEA:16573]
  O-phospho-L-serine + 2-oxoglutarate = 3-phosphooxypyruvate + L-glutamate [RHEA:14329]
Step 4 of 5: 4-hydroxythreonine-4-phosphate dehydrogenase (EC 1.1.1.262). Genes: pdxA (HNP48_006579, A0A7X0PKW7)
  4-(phosphooxy)-L-threonine + NAD(+) = 3-amino-2-oxopropyl phosphate + CO2 + NADH [RHEA:32275]
Step 5 of 5: pyridoxine 5'-phosphate synthase (EC 2.6.99.2). Genes: pdxJ (SAMN05421875_103173, A0A1H3X203), pdxJ (HNP48_002965, A0A7X0PEE1)
  3-amino-2-oxopropyl phosphate + 1-deoxy-D-xylulose 5-phosphate = pyridoxine 5'-phosphate + phosphate + 2 H2O + H(+) [RHEA:15265]
